Organism: Phocaeicola sartorii. Proteins placed by automatic annotation (unreviewed entries).

Member: D-alanine--D-alanine ligase (EC 6.3.2.4). Genes: ddl (C802_00983, R9IBT1)
  2 D-alanine + ATP = D-alanyl-D-alanine + ADP + phosphate + H(+) [RHEA:11224]
Member: UDP-N-acetylmuramate dehydrogenase (EC 1.3.1.98). Genes: murB (C802_02583, R9I6Z5)
  UDP-N-acetyl-alpha-D-muramate + NADP(+) = UDP-N-acetyl-3-O-(1-carboxyvinyl)-alpha-D-glucosamine + NADPH + H(+) [RHEA:12248]
Member: glutamate racemase (EC 5.1.1.3). Genes: murI (C802_03004, R9I4X3)
  L-glutamate = D-glutamate [RHEA:12813]
Member: UDP-N-acetylmuramoyl-L-alanine--D-glutamate ligase (EC 6.3.2.9). Genes: murD (C802_00716, R9IBG6)
  UDP-N-acetyl-alpha-D-muramoyl-L-alanine + D-glutamate + ATP = UDP-N-acetyl-alpha-D-muramoyl-L-alanyl-D-glutamate + ADP + phosphate + H(+) [RHEA:16429]
Member: UDP-N-acetylglucosamine 1-carboxyvinyltransferase (EC 2.5.1.7). Genes: murA (C802_04395, R9HXW2)
  phosphoenolpyruvate + UDP-N-acetyl-alpha-D-glucosamine = UDP-N-acetyl-3-O-(1-carboxyvinyl)-alpha-D-glucosamine + phosphate [RHEA:18681]
Member: UDP-N-acetylmuramate--L-alanine ligase (EC 6.3.2.8). Genes: murC (C802_00713, R9IB19)
  UDP-N-acetyl-alpha-D-muramate + L-alanine + ATP = UDP-N-acetyl-alpha-D-muramoyl-L-alanine + ADP + phosphate + H(+) [RHEA:23372]
Member: UDP-N-acetylmuramoyl-L-alanyl-D-glutamate--2,6-diaminopimelate ligase (EC 6.3.2.13). Genes: murE (C802_00718, R9IB24)
  UDP-N-acetyl-alpha-D-muramoyl-L-alanyl-D-glutamate + meso-2,6-diaminopimelate + ATP = UDP-N-acetyl-alpha-D-muramoyl-L-alanyl-gamma-D-glutamyl-meso-2,6-diaminopimelate + ADP + phosphate + H(+) [RHEA:23676]
Member: peptidoglycan glycosyltransferase (EC 2.4.99.28). Genes: mtgA (C802_03268, R9I211)
  [GlcNAc-(1->4)-Mur2Ac(oyl-L-Ala-gamma-D-Glu-L-Lys-D-Ala-D-Ala)](n)-di-trans,octa-cis-undecaprenyl diphosphate + beta-D-GlcNAc-(1->4)-Mur2Ac(oyl-L-Ala-gamma-D-Glu-L-Lys-D-Ala-D-Ala)-di-trans,octa-cis-undecaprenyl diphosphate = [GlcNAc-(1->4)-Mur2Ac(oyl-L-Ala-gamma-D-Glu-L-Lys-D-Ala-D-Ala)](n+1)-di-trans,octa-cis-undecaprenyl diphosphate + di-trans,octa-cis-undecaprenyl diphosphate + H(+) [RHEA:23708]
Member: UDP-N-acetylmuramoyl-tripeptide--D-alanyl-D-alanine ligase (EC 6.3.2.10). Genes: murF (C802_01010, R9IK98)
  D-alanyl-D-alanine + UDP-N-acetyl-alpha-D-muramoyl-L-alanyl-gamma-D-glutamyl-meso-2,6-diaminopimelate + ATP = UDP-N-acetyl-alpha-D-muramoyl-L-alanyl-gamma-D-glutamyl-meso-2,6-diaminopimeloyl-D-alanyl-D-alanine + ADP + phosphate + H(+) [RHEA:28374]
Member: phospho-N-acetylmuramoyl-pentapeptide-transferase (EC 2.7.8.13). Genes: mraY (C802_00717, R9IB33)
  UDP-N-acetyl-alpha-D-muramoyl-L-alanyl-gamma-D-glutamyl-meso-2,6-diaminopimeloyl-D-alanyl-D-alanine + di-trans,octa-cis-undecaprenyl phosphate = di-trans,octa-cis-undecaprenyl diphospho-N-acetyl-alpha-D-muramoyl-L-alanyl-D-glutamyl-meso-2,6-diaminopimeloyl-D-alanyl-D-alanine + UMP [RHEA:28386]
Member: undecaprenyldiphospho-muramoylpentapeptide beta-N-acetylglucosaminyltransferase (EC 2.4.1.227). Genes: murG (C802_00714, R9IBA4)
  di-trans,octa-cis-undecaprenyl diphospho-N-acetyl-alpha-D-muramoyl-L-alanyl-D-glutamyl-meso-2,6-diaminopimeloyl-D-alanyl-D-alanine + UDP-N-acetyl-alpha-D-glucosamine = di-trans,octa-cis-undecaprenyl diphospho-[N-acetyl-alpha-D-glucosaminyl-(1->4)]-N-acetyl-alpha-D-muramoyl-L-alanyl-D-glutamyl-meso-2,6-diaminopimeloyl-D-alanyl-D-alanine + UDP + H(+) [RHEA:31227]
Other members. Genes: C802_00513 (R9ICU5)

Pathway: peptidoglycan biosynthesis (cell wall biogenesis) in Phocaeicola sartorii.
